Phospholipid metabolism in Shimwellia blattae DSM 4481 = NBRC 105725

Class: Lipid metabolism. Proteins placed by automatic annotation (unreviewed entries).

Member: acyl phosphate:glycerol-3-phosphate acyltransferase (EC 2.3.1.275). Genes: ygiH (EBL_c05360, I2B557)
  an acyl phosphate + sn-glycerol 3-phosphate = a 1-acyl-sn-glycero-3-phosphate + phosphate [RHEA:34075]
Member: phosphate acyltransferase (EC 2.3.1.274). Genes: plsX (EBL_c24100, I2BAE5)
  a fatty acyl-[ACP] + phosphate = an acyl phosphate + holo-[ACP] [RHEA:42292]
